Protein glycosylation in Cryobacterium cheniae

Class: Protein modification. Proteins placed by automatic annotation (unreviewed entries).

Other members. Genes: E3T23_02315 (A0A4R8XZ42)
